Plantibacter_sp__Leaf1_SEED_model (roschlec/phdproject): beta-Alanine metabolism
Organism: Plantibacter sp. Leaf1
5 reactions and 11 genes.
The model file names no subsystems; reactions are grouped by the subsystem or pathway that their identifiers have in BiGG, VMH, KEGG or MetaCyc, so a group may be only a fragment of its pathway.

- NAD + CoA + 3-Oxopropanoate ⇌ NADH + CO2 + Acetyl-CoA in the cytosol_0. 3 Oxopropanoate NAD plus oxidoreductase decarboxylating CoA acetylating (EC 1.2.1.18, 1.2.1.27), encoded by fig|1735669.4.peg.3369.
- H2O + N-Acetyl-beta-alanine ⇌ Acetate + beta-Alanine in the cytosol_0. N-Acetyl-beta-alanine amidohydrolase (EC 3.5.1.21), encoded by fig|1735669.4.peg.2312.
- NADH + 2 H+ + beta-Alanine ⇌ H2O + NAD + 3-Aminopropanal in the cytosol_0. 3 aminopropanal NAD plus oxidoreductase (EC 1.2.1.-, 1.2.1.19, 1.2.1.3), encoded by fig|1735669.4.peg.270 or fig|1735669.4.peg.3263 or fig|1735669.4.peg.3257 or fig|1735669.4.peg.3256 or fig|1735669.4.peg.2145.
- 3-Hydroxypropanoyl-CoA ⇌ H2O + Acrylyl-CoA in the cytosol_0. 3-Hydroxypropionyl-CoA hydro-lyase (EC 4.2.1.116, 4.2.1.17), encoded by fig|1735669.4.peg.1294 or fig|1735669.4.peg.1573 or fig|1735669.4.peg.3544.
- beta-Alanyl-CoA ⇌ NH3 + Acrylyl-CoA in the cytosol_0. beta alanyl CoA ammonia lyase acryloyl CoA forming (EC 4.3.1.6), encoded by fig|1735669.4.peg.3360.